Regulon: 676788000 targets
Species: Sisymbrium irio
Database: PlantRegMap
Method: promoter motif matches that lie in conserved elements or pass the FunTFBS conservation filter

Targets with a functional binding site (FunTFBS) (6):
676794332, 676791032, 676779402, 676782952, 676753046, 676712202

Targets with a motif in a conserved element (23):
676748424, 676768784, 676770586, 676789288, 676781928, 676733802, 676751250, 676751810, 676732540, 676764986, 676733718, 676742824, 676710106, 676728614, 676743664, 676744956, 676722934, 676773036, 676742750, 676784702, 676761914, 676720310, 676741214
